Type IVB secretion/DNA transfer system in Acetobacterium woodii DSM 1030

Genome GCF_000247605.1 (Clostridia); 1 of 7 orthologous groups present.

- DotG, Type IVB secretion/DNA transfer system protein DotG/IcmE, contains pentapeptide repeats (COG1357): AWO_RS04050 (WP_014355197.1, 223 aa), AWO_RS05115 (WP_014355396.1, 404 aa)
Not found in this genome: DotC (COG6034), DotD (COG6035), DotE (COG6036), DotF (COG6037), DotH (COG6038), DotN (COG6039)
